beta-Lactam resistance - Uncinocarpus reesii
KEGG pathway ure01501
Organism: Uncinocarpus reesii (Eukaryotes > Fungi > Ascomycetes > Eurotiomycetes)
Genes are placed on KEGG's reference pathway by orthology. The organism may not use every step.
Class: Human Diseases > Drug resistance: antimicrobial

## Genes
  UREG_01639: hypothetical protein [K01207; EC 3.2.1.52]
  UREG_07724: hypothetical protein [K01207; EC 3.2.1.52]
